Reactions with no subsystem in Anaerotruncus sp. AT3 (metagenomic species pangenome msp_0297) (part 1 of 2)
Subsystem of Gut microbiome atlas model msp_0297, a genome-scale metabolic model of Anaerotruncus sp. AT3 (metagenomic species pangenome msp_0297). It holds 336 reactions.

1. Triphosphate phosphohydrolase, EC 3.6.1.25, 3.6.1.1
   Phosphate + PPi => H2O + Triphosphate  (cytosol)

2. ATP:polyphosphate phosphotransferase, EC 2.7.4.1
   ADP + H+ + Triphosphate => ATP + PPi  (cytosol)

3. adenylate kinase (Inorganic triphosphate), EC 2.7.4.3
   AMP + H+ + Triphosphate <=> ADP + PPi  (cytosol)

4. S-Adenosyl-L-homocysteine aminohydrolase, EC 3.5.4.28
   NH3 + S-Inosyl-L-homocysteine => H2O + S-Adenosyl-homocysteine + H+  (cytosol)

5. uroporphyrinogen methyltransferase, EC 2.1.1.107
   2 S-Adenosyl-L-methionine + UroporphyrinogenIII <=> 2 S-Adenosyl-homocysteine + 4 H+ + Sirohydrochlorin  (cytosol)

6. S-adenosyl-L-methionine:dTDP-3-amino-3,4,6-trideoxy-D-glucoseN-methyltransferase (dTDP-D-desosamine-forming), EC 2.1.1.-
   2 S-Adenosyl-L-methionine + dTDP-3-amino-3,4,6-trideoxy-D-glucose <=> 2 S-Adenosyl-homocysteine + dTDP-alpha-D-desosamine  (cytosol)

7. sirohydrochlorin ferrochelatase
   Fe2+ + Sirohydrochlorin <=> 2 H+ + Siroheme  (cytosol)

8. Biomass_Bacteria
   54.613 H2O + 59.98 ATP + 0.001787 NAD + 4.5e-05 NADH + 0.000335 NADPH + 0.000112 NADP + 0.000168 CoA + 0.01128 NH3 + 0.000223 FAD + 0.000223 Pyridoxal phosphate + 0.000223 S-Adenosyl-L-methionine + 0.000279 Acetyl-CoA + 0.2557 L-Glutamate + 0.000223 Heme + 0.003008 Mn2+ + 0.5953 Glycine + 0.003008 Zn2+ + 0.4991 L-Alanine + 0.2091 GTP + 0.3334 L-Lysine + 0.2342 L-Aspartate + 0.000223 GSH + 0.00376 Sulfate + 0.2874 L-Arginine + 0.1298 CTP + 0.2557 L-Glutamine + 0.2097 L-Serine + 0.000223 TPP + 0.003008 Cu2+ + 0.1493 L-Methionine + 0.1401 UTP + 0.004512 Ca2+ + 0.05523 L-Tryptophan + 0.18 L-Phenylalanine + 0.134 L-Tyrosine + 3.1e-05 Malonyl-CoA + 9.8e-05 Succinyl-CoA + 0.08899 L-Cysteine + 0.000223 Tetrahydrofolate + 0.004512 Cl- + 0.4378 L-Leucine + 0.02481 dATP + 0.03327 Putrescine + 0.0921 L-Histidine + 0.000223 5-10-Methylenetetrahydrofolate + 0.2148 L-Proline + 0.2342 L-Asparagine + 0.003008 Co2+ + 0.4119 L-Valine + 0.2465 L-Threonine + 0.000223 10-Formyltetrahydrofolate + 0.000223 Chorismate + 0.000223 Riboflavin + 0.02561 dGTP + 0.007519 Mg + 0.006744 Spermidine + 0.2823 L-Isoleucine + 0.000223 5-Methyltetrahydrofolate + 0.02561 dCTP + 0.02481 TTP + 0.000223 Siroheme + 5.5e-05 Bactoprenyl diphosphate + 0.006767 Fe2+ + 0.006767 fe3 + 0.001345 two linked disacharide tripeptide murein units (uncrosslinked, middle of chain) + 0.000605 two disacharide linked murein units, tripeptide crosslinked tetrapeptide (A2pm->D-ala) (middle of chain) + 0.005381 two linked disacharide tetrapeptide murein units (uncrosslinked, middle of chain) + 0.005448 two disacharide linked murein units, tetrapeptide corsslinked tetrapeptide (A2pm->D-ala) (middle of chain) + 0.000673 three disacharide linked murein units (tetrapeptide crosslinked tetrapeptide (A2pm->D-ala) & tetrapeptide corsslinked tetrapeptide (A2pm->D-ala)) (middle of chain) => 59.81 ADP + 58.8062 Phosphate + 0.7498 PPi + 59.81 H+ + Biomass  (cytosol)

9. 2,3-Diaminopropionate ammonia-lyase, EC 4.3.1.15
   H2O + H+ + 2,3-Diaminopropionate => 2 NH3 + Pyruvate  (cytosol)

10. Cystathionine L-homocysteine-lyase (deaminating), EC 4.4.1.8
   H2O + Cystathionine <=> NH3 + Pyruvate + Homocysteine  (cytosol)

11. pyruvate:[dihydrolipoyllysine-residue, EC 1.2.4.1
   Pyruvate + H+ + Lipoamide => CO2 + S-Acetyldihydrolipoamide  (cytosol)

12. 2-Acetolactate pyruvate-lyase (carboxylating), EC 2.2.1.6
   TPP + ALCTT <=> Pyruvate + 2-Hydroxyethyl-ThPP  (cytosol)

13. rxn05938, EC 1.2.7.1
   CoA + Pyruvate + Oxidizedferredoxin => CO2 + Acetyl-CoA + H+ + Reducedferredoxin  (cytosol)

14. Acetyl-CoA:maltose O-acetyltransferase, EC 2.3.1.79
   Acetyl-CoA + Maltose => CoA + Acetyl-maltose  (cytosol)

15. Acetyl-CoA:chloramphenicol O3-acetyltransferase, EC 2.3.1.28
   Acetyl-CoA + Chloramphenicol => CoA + Chloramphenicol 3-acetate  (cytosol)

16. (E)-Glutaconate CoA-transferase, EC 2.8.3.12
   Acetyl-CoA + Glutaconic acid <=> Acetate + Glutaconyl-1-CoA  (cytosol)

17. O-Acetylhomoserine succinate-lyase (adding cysteine), EC 2.5.1.48
   Selenocysteine + O-Acetylhomoserine <=> Acetate + H+ + Selenocystathionine  (cytosol)

18. Acyl-CoA:acetate CoA-transferase, EC 2.8.3.8
   Acetate + Acyl-CoA <=> Acetyl-CoA + Alkanate  (cytosol)

19. D-glucose O-acetyltransferase, EC 2.3.1.79
   Acetyl-CoA + D-Glucose => CoA + 6-Acetyl-D-glucose  (cytosol)

20. Acetyl-CoA:hexanoate-CoA transferase, EC 2.8.3.8
   Acetyl-CoA + Hexanoate <=> Acetate + Hexanoyl-CoA  (cytosol)

21. alpha-ketoglutarate:CoA ligase, EC 4.1.3.-
   Acetyl-CoA + 2-Oxoglutarate => CoA + H+ + trans-homoaconitate  (cytosol)

22. Acetyl-CoA:histone acetyltransferase, EC 2.3.1.48
   Acetyl-CoA + Histone-L-lysine => CoA + Acetylhistone  (cytosol)

23. Enoyl-CoA hydratase/aldolase
   H2O + 4-Coumaroyl-CoA <=> Acetyl-CoA + p-Hydroxybenzaldehyde  (cytosol)

24. 4-hydroxybenzoyl-CoA formation
   H2O + NAD + CoA + 4-Coumaroyl-CoA <=> NADH + Acetyl-CoA + H+ + 4-hydroxybenoyl-CoA  (cytosol)

25. acetyl-CoA:phosphinothricin N-acetyltransferase, EC 2.3.1.183
   Acetyl-CoA + Phosphinothricin <=> CoA + N-Acetylphinothricin  (cytosol)

26. 4-hydroxybenzoate formation
   H2O + 4-hydroxybenoyl-CoA <=> CoA + H+ + 4-Hydroxybenzoate  (cytosol)

27. 4-hydroxy-benzyl-alcohol dehydrogenase
   NAD + 4-Hydroxy-benzylalcohol <=> NADH + H+ + p-Hydroxybenzaldehyde  (cytosol)

28. Selenocystathionine Lysteine-lyase (deaminating), EC 4.4.1.1
   H2O + Selenocystathionine <=> NH3 + 2-Oxobutyrate + Selenocysteine  (cytosol)

29. (S)-2-Aceto-2-hydroxybutanoate pyruvate-lyase (carboxylating), EC 2.2.1.6
   2-Oxobutyrate + 2-Hydroxyethyl-ThPP => TPP + 2-Aceto-2-hydroxybutanoate  (cytosol)

30. D-xylulose-5-phosphate:thiamin diphosphate, EC 2.2.1.1, 2.2.1.3
   TPP + D-Xylulose5-phosphate <=> Glyceraldehyde3-phosphate + 2-(1,2-Dihydroxyethyl)-TPP  (cytosol)

31. Hypothetical enzyme
   H2O + Pyruvate + Glyceraldehyde3-phosphate => Phosphate + CO2 + 1-Deoxy-D-xylulose  (cytosol)

32. thiazole synthesis from xylulose
   L-Tyrosine + L-Cysteine + 1-Deoxy-D-xylulose => H2O + CO2 + NH3 + Pyruvate + 2 H+ + 4-Methyl-5--2-hydroxyethyl-thiazole + 4-Hydroxy-benzylalcohol  (cytosol)

33. Phosphoenolpyruvate:protein-L-histidine N-pros-phosphotransferase, EC 2.7.3.9
   Pyruvate + H+ + Protein N-pros-phosphohistidine => Phosphoenolpyruvate + Protein histidine  (cytosol)

34. CTP:pyruvate O2-phosphotransferase, EC 2.7.1.40
   Phosphoenolpyruvate + CDP => Pyruvate + CTP  (cytosol)

35. PDH2, EC 1.2.7.1
   CoA + Pyruvate + FMN + H+ => CO2 + Acetyl-CoA + FMNH2  (cytosol)

36. TMDSf, EC 2.1.1.45
   5-10-Methylenetetrahydrofolate + dUMP + FMNH2 <=> FMN + Tetrahydrofolate + dTMP  (cytosol)

37. 4-oxalcitromalate aldolase, EC 4.1.3.17
   4-oxalcitromalate <=> Pyruvate + Oxaloacetate  (cytosol)

38. rxn90004, EC 2.7.1.40
   Pyruvate + dCTP <=> Phosphoenolpyruvate + dCDP  (cytosol)

39. UTP:pyruvate O2-phosphotransferase, EC 2.7.1.40
   UDP + Phosphoenolpyruvate => Pyruvate + UTP  (cytosol)

40. rxn90005, EC 2.7.1.40
   Pyruvate + TTP <=> Phosphoenolpyruvate + dTDP  (cytosol)

41. ITP:pyruvate O2-phosphotransferase, EC 2.7.1.40
   Phosphoenolpyruvate + IDP => Pyruvate + ITP  (cytosol)

42. ITP:D-fructose-6-phosphate 1-phosphotransferase, EC 2.7.1.11
   ITP + D-fructose-6-phosphate => IDP + D-fructose-1,6-bisphosphate  (cytosol)

43. adentylate kinase (ITP), EC 2.7.4.3
   AMP + ITP <=> ADP + IDP  (cytosol)

44. ITP:Sedoheptulose 7-phosphate 1-phosphotransferase, EC 2.7.1.11
   ITP + Sedoheptulose7-phosphate => IDP + Sedoheptulose 1,7-bisphosphate  (cytosol)

45. UTP:D-fructose-6-phosphate 1-phosphotransferase, EC 2.7.1.11
   UTP + D-fructose-6-phosphate => UDP + D-fructose-1,6-bisphosphate  (cytosol)

46. UTP:Sedoheptulose 7-phosphate 1-phosphotransferase, EC 2.7.1.11
   UTP + Sedoheptulose7-phosphate => UDP + Sedoheptulose 1,7-bisphosphate  (cytosol)

47. CTP:D-fructose-6-phosphate 1-phosphotransferase, EC 2.7.1.11
   CTP + D-fructose-6-phosphate => CDP + D-fructose-1,6-bisphosphate  (cytosol)

48. CTP:Sedoheptulose 7-phosphate 1-phosphotransferase, EC 2.7.1.11
   CTP + Sedoheptulose7-phosphate => CDP + Sedoheptulose 1,7-bisphosphate  (cytosol)

49. CDP-diacylglycerol synthetase (n-C12:0), EC 2.7.7.41
   CTP + 1,2-didodecanoyl-sn-glycerol 3-phosphate <=> PPi + CDP-1,2-didodecanoylglycerol  (cytosol)

50. Phosphatidylglycerol synthase (n-C12:0), EC 2.7.8.5
   Glycerol-3-phosphate + CDP-1,2-didodecanoylglycerol <=> CMP + Phosphatidylglycerophosphate didodecanoyl  (cytosol)

51. CDP-diacylglycerol synthetase (n-C14:0), EC 2.7.7.41
   CTP + 1,2-ditetradecanoyl-sn-glycerol 3-phosphate <=> PPi + CDP-1,2-ditetradecanoylglycerol  (cytosol)

52. Phosphatidylglycerol synthase (n-C14:0), EC 2.7.8.5
   Glycerol-3-phosphate + CDP-1,2-ditetradecanoylglycerol <=> CMP + Phosphatidylglycerophosphate ditetradecanoyl  (cytosol)

53. CDP-diacylglycerol synthetase (n-C14:1), EC 2.7.7.41
   CTP + 1,2-ditetradec-7-enoyl-sn-glycerol 3-phosphate <=> PPi + CDP-1,2-ditetradec-7-enoylglycerol  (cytosol)

54. Phosphatidylglycerol synthase (n-C14:1), EC 2.7.8.5
   Glycerol-3-phosphate + CDP-1,2-ditetradec-7-enoylglycerol <=> CMP + Phosphatidylglycerophosphate ditetradec-7-enoyl  (cytosol)

55. CDP-diacylglycerol synthetase (n-C16:0), EC 2.7.7.41
   CTP + 1,2-dihexadecanoyl-sn-glycerol 3-phosphate <=> PPi + CDP-1,2-dihexadecanoylglycerol  (cytosol)

56. Phosphatidylglycerol synthase (n-C16:0), EC 2.7.8.5
   Glycerol-3-phosphate + CDP-1,2-dihexadecanoylglycerol => CMP + Phosphatidylglycerophosphate dihexadecanoyl  (cytosol)

57. CDP-diacylglycerol synthetase (n-C16:1), EC 2.7.7.41
   CTP + 1,2-dihexadec-9-enoyl-sn-glycerol 3-phosphate <=> PPi + CDP-1,2-dihexadec-9-enoylglycerol  (cytosol)

58. Phosphatidylglycerol synthase (n-C16:1), EC 2.7.8.5
   Glycerol-3-phosphate + CDP-1,2-dihexadec-9-enoylglycerol <=> CMP + Phosphatidylglycerophosphate dihexadec-9-enoyl  (cytosol)

59. CDP-diacylglycerol synthetase (n-C18:0), EC 2.7.7.41
   CTP + 1,2-dioctadecanoyl-sn-glycerol 3-phosphate <=> PPi + CDP-1,2-dioctadecanoylglycerol  (cytosol)

60. Phosphatidylglycerol synthase (n-C18:0), EC 2.7.8.5
   Glycerol-3-phosphate + CDP-1,2-dioctadecanoylglycerol <=> CMP + Phosphatidylglycerophosphate dioctadecanoyl  (cytosol)

61. CDP-diacylglycerol synthetase (n-C18:1), EC 2.7.7.41
   CTP + 1,2-dioctadec-11-enoyl-sn-glycerol 3-phosphate <=> PPi + CDP-1,2-dioctadec-11-enoylglycerol  (cytosol)

62. Phosphatidylglycerol synthase (n-C18:1), EC 2.7.8.5
   Glycerol-3-phosphate + CDP-1,2-dioctadec-11-enoylglycerol <=> CMP + Phosphatidylglycerophosphate dioctadec-11-enoyl  (cytosol)

63. ribonucleoside-triphosphate reductase (CTP) (flavodoxin)
   CTP + flavodoxin (reduced) <=> H2O + dCTP + flavodoxin (oxidized)  (cytosol)

64. flavodoxin reductase (NADPH), EC 1.18.1.2
   NADPH + H+ + flavodoxin (oxidized) <=> NADP + flavodoxin (reduced)  (cytosol)

65. ribonucleoside-triphosphate reductase (ATP) (flavodoxin)
   ATP + flavodoxin (reduced) <=> H2O + dATP + flavodoxin (oxidized)  (cytosol)

66. rxn90003, EC 2.7.2.3
   H+ + dATP + 3-Phosphoglycerate <=> dADP + 1,3-Bisphospho-D-glycerate  (cytosol)

67. rxn90002, EC 2.7.2.3
   H+ + 3-Phosphoglycerate + dGTP <=> 1,3-Bisphospho-D-glycerate + dGDP  (cytosol)

68. phosphopantothenate-cysteine ligase, EC 6.3.2.5
   CTP + L-Cysteine + 4-phosphopantothenate => Phosphate + H+ + CDP + (R)-4'-Phosphopantothenoyl-L-cysteine  (cytosol)

69. isoheptadecanoyl-phosphatidate cytidylyltransferase, EC 2.7.7.41
   CTP + 1,2-diisoheptadecanoyl-sn-glycerol 3-phosphate <=> PPi + CDP-1,2-diisoheptadecanoylglycerol  (cytosol)

70. isoheptadecanoyl-CDPdiacylglycerol:sn-glycerol-3-phosphate 3-phosphatidyltransferase, EC 2.7.8.5
   Glycerol-3-phosphate + CDP-1,2-diisoheptadecanoylglycerol => CMP + Diisoheptadecanoylphosphatidylglycerophosphate  (cytosol)

71. anteisoheptadecanoyl-phosphatidate cytidylyltransferase, EC 2.7.7.41
   CTP + 1,2-dianteisoheptadecanoyl-sn-glycerol 3-phosphate <=> PPi + CDP-1,2-dianteisoheptadecanoylglycerol  (cytosol)

72. anteisoheptadecanoyl-CDPdiacylglycerol:sn-glycerol-3-phosphate 3-phosphatidyltransferase, EC 2.7.8.5
   Glycerol-3-phosphate + CDP-1,2-dianteisoheptadecanoylglycerol => CMP + Dianteisoheptadecanoylphosphatidylglycerophosphate  (cytosol)

73. isotetradecanoyl-phosphatidate cytidylyltransferase, EC 2.7.7.41
   CTP + 1,2-diisotetradecanoyl-sn-glycerol 3-phosphate <=> PPi + CDP-1,2-diisotetradecanoylglycerol  (cytosol)

74. isotetradecanoyl-CDPdiacylglycerol:sn-glycerol-3-phosphate 3-phosphatidyltransferase, EC 2.7.8.5
   Glycerol-3-phosphate + CDP-1,2-diisotetradecanoylglycerol => CMP + Diisotetradecanoylphosphatidylglycerophosphate  (cytosol)

75. isopentadecanoyl-phosphatidate cytidylyltransferase, EC 2.7.7.41
   CTP + 1,2-diisopentadecanoyl-sn-glycerol 3-phosphate <=> PPi + CDP-1,2-diisopentadecanoylglycerol  (cytosol)

76. isopentadecanoyl-CDPdiacylglycerol:sn-glycerol-3-phosphate 3-phosphatidyltransferase, EC 2.7.8.5
   Glycerol-3-phosphate + CDP-1,2-diisopentadecanoylglycerol => CMP + Diisopentadecanoylphosphatidylglycerophosphate  (cytosol)

77. anteisopentadecanoyl-phosphatidate cytidylyltransferase, EC 2.7.7.41
   CTP + 1,2-dianteisopentadecanoyl-sn-glycerol 3-phosphate <=> PPi + CDP-1,2-dianteisopentadecanoylglycerol  (cytosol)

78. anteisopentadecanoyl-CDPdiacylglycerol:sn-glycerol-3-phosphate 3-phosphatidyltransferase, EC 2.7.8.5
   Glycerol-3-phosphate + CDP-1,2-dianteisopentadecanoylglycerol => CMP + Dianteisopentadecanoylphosphatidylglycerophosphate  (cytosol)

79. isohexadecanoyl-phosphatidate cytidylyltransferase, EC 2.7.7.41
   CTP + 1,2-diisohexadecanoyl-sn-glycerol 3-phosphate <=> PPi + CDP-1,2-diisohexadecanoylglycerol  (cytosol)

80. isohexadecanoyl-CDPdiacylglycerol:sn-glycerol-3-phosphate 3-phosphatidyltransferase, EC 2.7.8.5
   Glycerol-3-phosphate + CDP-1,2-diisohexadecanoylglycerol => CMP + Diisohexadecanoylphosphatidylglycerophosphate  (cytosol)

81. D-Sedoheptulose-7-phosphate:thiamin diphosphate, EC 2.2.1.1
   TPP + Sedoheptulose7-phosphate <=> ribose-5-phosphate + 2-(1,2-Dihydroxyethyl)-TPP  (cytosol)

82. 2-oxobutanoate:ferredoxin 2-oxidoreductase (CoA-propionylating), EC 1.2.7.1, 1.2.7.2
   CoA + 2-Oxobutyrate + Oxidizedferredoxin <=> CO2 + H+ + Propionyl-CoA + Reducedferredoxin  (cytosol)

83. L-Glutamate:ferredoxin oxidoreductase (transaminating), EC 1.4.7.1
   2 L-Glutamate + Oxidizedferredoxin <=> 2-Oxoglutarate + L-Glutamine + 2 H+ + Reducedferredoxin  (cytosol)

84. 4-Hydroxy-L-glutamate:2-oxoglutarate aminotransferase, EC 2.6.1.23, 2.6.1.1
   2-Oxoglutarate + 4-Hydroxy-L-glutamate <=> L-Glutamate + 4-Hydroxy-2-oxoglutarate  (cytosol)

85. 10-Formyltetrahydrofolate:L-glutamate ligase (ADP-forming), EC 6.3.2.12, 6.3.2.17
   ATP + L-Glutamate + 10-Formyltetrahydrofolate => ADP + Phosphate + H+ + 10-Formyl-THF-L-glutamate  (cytosol)

86. 10-Formyltetrahydrofolyl L-glutamate:L-glutamate gamma-ligase, EC 6.3.2.17
   ATP + L-Glutamate + 10-Formyl-THF-L-glutamate => ADP + Phosphate + H+ + 10-Formyl-THF-polyglutamate  (cytosol)

87. 2-oxoglutarate synthase (rev), EC 1.2.7.3
   CO2 + H+ + Succinyl-CoA + Reducedferredoxin <=> CoA + 2-Oxoglutarate + Oxidizedferredoxin  (cytosol)

88. rxn11732, EC 1.1.1.95
   NADH + 2-Oxoglutarate + H+ => NAD + 2-Hydroxyglutarate  (cytosol)

89. Reduced ferredoxin:H+ oxidoreductase, EC 1.12.7.2
   2 Oxidizedferredoxin + H2 => 2 H+ + 2 Reducedferredoxin  (cytosol)

90. Ferredoxin:NADP+ oxidoreductase, EC 1.18.1.2
   NADP + H+ + Reducedferredoxin <=> NADPH + Oxidizedferredoxin  (cytosol)

91. 3-(indol-3-yl)pyruvate:ferredoxin oxidoreductase, EC 1.2.7.8
   CO2 + H+ + S-2-(Indol-3-yl)acetyl-CoA + Reducedferredoxin => CoA + Indolepyruvate + Oxidizedferredoxin  (cytosol)

92. Acetamide amidohydrolase, EC 3.5.1.4
   H2O + Acetamide => NH3 + Acetate  (cytosol)

93. ATP:D-fructose 6-phosphotransferase, EC 2.7.1.1, 2.7.1.4
   ATP + D-Fructose => ADP + D-fructose-6-phosphate  (cytosol)

94. Pyrophosphate:D-fructose-6-phosphate 1-phosphotransferase, EC 2.7.1.90
   PPi + D-fructose-6-phosphate => Phosphate + H+ + D-fructose-1,6-bisphosphate  (cytosol)

95. D-Glucose-6-phosphate ketol-isomerase, EC 5.3.1.9
   D-glucose-6-phosphate <=> D-fructose-6-phosphate  (cytosol)

96. D-Mannose-6-phosphate ketol-isomerase, EC 5.3.1.8
   D-mannose-6-phosphate <=> D-fructose-6-phosphate  (cytosol)

97. Glycerophosphodiester glycerophosphohydrolase, EC 3.1.4.46
   H2O + Glycerophosphodiester => Alcohol + Glycerol-3-phosphate  (cytosol)

98. thiol-containing-reductant:hydroperoxide oxidoreductase, EC 1.11.1.15
   H2O + Alcohol + R-S-S-R => 2 RSH + ROOH  (cytosol)

99. thiol-containing-reductant:hydroperoxide oxidoreductase, EC 1.11.1.15
   2 RSH + ROOH <=> H2O + ROH + R-S-S-R  (cytosol)

100. G3POA_BS, EC 2.3.1.15
   Glycerol-3-phosphate + 0.1 Palmitoyl-CoA + 0.03 strcoa + 0.03 Myristoyl-CoA + 0.07 fa11coa + 0.17 fa12coa + 0.01 fa1coa + 0.2 fa3coa + 0.34 fa4coa + 0.05 fa6coa <=> CoA + 0.01 1ag3p_BS  (cytosol)

101. glycerol-3-phosphate O-acyltransferase, EC 2.3.1.15
   Glycerol-3-phosphate + 0.1 Palmitoyl-CoA + 0.03 strcoa + 0.03 Myristoyl-CoA + 0.07 Iso-C17:0 CoA + 0.17 Anteiso-C17:0 CoA + 0.01 Iso-C14:0 CoA + 0.2 Iso-C15:0 CoA + 0.34 Anteiso-C15:0 CoA + 0.05 Iso-C16:0 CoA <=> CoA + 0.01 1ag3p_BS  (cytosol)

102. glycerol-3-phosphate acyltransferase (C12:0), EC 2.3.1.15
   Glycerol-3-phosphate + Dodecanoyl-ACP => ACP + 1-dodecanoyl-sn-glycerol 3-phosphate  (cytosol)

103. tetradecanoyl-ACP:[acyl-carrier-protein] transferase, EC 2.3.1.1
   CoA + Myristoyl-ACP <=> Myristoyl-CoA + ACP  (cytosol)

104. myristoyl-glycerol-3-phosphate O-acyltransferase, EC 2.3.1.15
   Glycerol-3-phosphate + Myristoyl-CoA => CoA + 1-tetradecanoyl-sn-glycerol 3-phosphate  (cytosol)

105. 1-tetradecanoyl-sn-glycerol 3-phosphate O-acyltransferase (n-C14:0), EC 2.3.1.51
   Myristoyl-ACP + 1-tetradecanoyl-sn-glycerol 3-phosphate => ACP + 1,2-ditetradecanoyl-sn-glycerol 3-phosphate  (cytosol)

106. 1-tetradec-7-enoyl-sn-glycerol 3-phosphate O-acyltransferase (n-C14:1), EC 2.3.1.51
   Tetradecenoyl-ACP + 1-tetradec-7-enoyl-sn-glycerol 3-phosphate <=> ACP + 1,2-ditetradec-7-enoyl-sn-glycerol 3-phosphate  (cytosol)

107. 1-octadec-7-enoyl-sn-glycerol 3-phosphate O-acyltransferase (n-C18:1), EC 2.3.1.51
   Octadecenoyl-ACP + 1-octadec-11-enoyl-sn-glycerol 3-phosphate <=> ACP + 1,2-dioctadec-11-enoyl-sn-glycerol 3-phosphate  (cytosol)

108. glycerol-3-phosphate acyltransferase (C14:1), EC 2.3.1.15
   Glycerol-3-phosphate + Tetradecenoyl-ACP <=> ACP + 1-tetradec-7-enoyl-sn-glycerol 3-phosphate  (cytosol)

109. glycerol-3-phosphate acyltransferase (C18:1), EC 2.3.1.15
   Glycerol-3-phosphate + Octadecenoyl-ACP <=> ACP + 1-octadec-11-enoyl-sn-glycerol 3-phosphate  (cytosol)

110. myristoyl-1-acylglycerol-3-phosphate O-acyltransferase, EC 2.3.1.51
   Myristoyl-CoA + 1-tetradecanoyl-sn-glycerol 3-phosphate => CoA + 1,2-ditetradecanoyl-sn-glycerol 3-phosphate  (cytosol)

111. 1-tetradecanoyl-sn-glycerol 3-phosphate O-acyltransferase (n-C12:0), EC 2.3.1.51
   Dodecanoyl-ACP + 1-dodecanoyl-sn-glycerol 3-phosphate => ACP + 1,2-didodecanoyl-sn-glycerol 3-phosphate  (cytosol)

112. glycerol-3-phosphate acyltransferase (C14:0), EC 2.3.1.15
   Glycerol-3-phosphate + Myristoyl-ACP => ACP + 1-tetradecanoyl-sn-glycerol 3-phosphate  (cytosol)

113. glycerol-3-phosphate acyltransferase (C16:0), EC 2.3.1.15
   Glycerol-3-phosphate + Palmitoyl-ACP => ACP + 1-hexadecanoyl-sn-glycerol 3-phosphate  (cytosol)

114. 1-hexadecanoyl-sn-glycerol 3-phosphate O-acyltransferase (n-C16:0), EC 2.3.1.51
   Palmitoyl-ACP + 1-hexadecanoyl-sn-glycerol 3-phosphate => ACP + 1,2-dihexadecanoyl-sn-glycerol 3-phosphate  (cytosol)

115. palmitoyl-1-acylglycerol-3-phosphate O-acyltransferase, EC 2.3.1.51
   Palmitoyl-CoA + 1-hexadecanoyl-sn-glycerol 3-phosphate => CoA + 1,2-dihexadecanoyl-sn-glycerol 3-phosphate  (cytosol)

116. glycerol-3-phosphate acyltransferase (C16:1), EC 2.3.1.15
   Glycerol-3-phosphate + Hexadecenoyl-ACP => ACP + 1-hexadec-9-enoyl-sn-glycerol 3-phosphate  (cytosol)

117. 1-hexadec-7-enoyl-sn-glycerol 3-phosphate O-acyltransferase (n-C16:1), EC 2.3.1.51
   Hexadecenoyl-ACP + 1-hexadec-9-enoyl-sn-glycerol 3-phosphate => ACP + 1,2-dihexadec-9-enoyl-sn-glycerol 3-phosphate  (cytosol)

118. glycerol-3-phosphate acyltransferase (C18:0), EC 2.3.1.15
   Glycerol-3-phosphate + Octadecanoyl-ACP => ACP + 1-octadecanoyl-sn-glycerol 3-phosphate  (cytosol)

119. 1-octadecanoyl-sn-glycerol 3-phosphate O-acyltransferase (n-C18:0), EC 2.3.1.51
   Octadecanoyl-ACP + 1-octadecanoyl-sn-glycerol 3-phosphate => ACP + 1,2-dioctadecanoyl-sn-glycerol 3-phosphate  (cytosol)

120. stearoyl-1-acylglycerol-3-phosphate O-acyltransferase, EC 2.3.1.51
   strcoa + 1-octadecanoyl-sn-glycerol 3-phosphate => CoA + 1,2-dioctadecanoyl-sn-glycerol 3-phosphate  (cytosol)

121. palmitoyl-glycerol-3-phosphate O-acyltransferase, EC 2.3.1.15
   Glycerol-3-phosphate + Palmitoyl-CoA => CoA + 1-hexadecanoyl-sn-glycerol 3-phosphate  (cytosol)

122. isoheptadecanoyl-glycerol-3-phosphate O-acyltransferase, EC 2.3.1.15
   Glycerol-3-phosphate + fa11coa => CoA + 1-isoheptadecanoyl-sn-glycerol 3-phosphate  (cytosol)

123. isoheptadecanoyl-1-acylglycerol-3-phosphate O-acyltransferase, EC 2.3.1.51
   fa11coa + 1-isoheptadecanoyl-sn-glycerol 3-phosphate => CoA + 1,2-diisoheptadecanoyl-sn-glycerol 3-phosphate  (cytosol)

124. anteisoheptadecanoyl-glycerol-3-phosphate O-acyltransferase, EC 2.3.1.15
   Glycerol-3-phosphate + fa12coa => CoA + 1-anteisoheptadecanoyl-sn-glycerol 3-phosphate  (cytosol)

125. anteisoheptadecanoyl-1-acylglycerol-3-phosphate O-acyltransferase, EC 2.3.1.51
   fa12coa + 1-anteisoheptadecanoyl-sn-glycerol 3-phosphate => CoA + 1,2-dianteisoheptadecanoyl-sn-glycerol 3-phosphate  (cytosol)

126. isotetradecanoyl-glycerol-3-phosphate O-acyltransferase, EC 2.3.1.15
   Glycerol-3-phosphate + fa1coa => CoA + 1-isotetradecanoyl-sn-glycerol 3-phosphate  (cytosol)

127. isotetradecanoyl-1-acylglycerol-3-phosphate O-acyltransferase, EC 2.3.1.51
   fa1coa + 1-isotetradecanoyl-sn-glycerol 3-phosphate => CoA + 1,2-diisotetradecanoyl-sn-glycerol 3-phosphate  (cytosol)

128. isopentadecanoyl-glycerol-3-phosphate O-acyltransferase, EC 2.3.1.15
   Glycerol-3-phosphate + fa3coa => CoA + 1-isopentadecanoyl-sn-glycerol 3-phosphate  (cytosol)

129. isopentadecanoyl-1-acylglycerol-3-phosphate O-acyltransferase, EC 2.3.1.51
   fa3coa + 1-isopentadecanoyl-sn-glycerol 3-phosphate => CoA + 1,2-diisopentadecanoyl-sn-glycerol 3-phosphate  (cytosol)

130. anteisopentadecanoyl-glycerol-3-phosphate O-acyltransferase, EC 2.3.1.15
   Glycerol-3-phosphate + fa4coa => CoA + 1-anteisopentadecanoyl-sn-glycerol 3-phosphate  (cytosol)

131. anteisopentadecanoyl-1-acylglycerol-3-phosphate O-acyltransferase, EC 2.3.1.51
   fa4coa + 1-anteisopentadecanoyl-sn-glycerol 3-phosphate => CoA + 1,2-dianteisopentadecanoyl-sn-glycerol 3-phosphate  (cytosol)

132. isohexadecanoyl-glycerol-3-phosphate O-acyltransferase, EC 2.3.1.15
   Glycerol-3-phosphate + fa6coa => CoA + 1-isohexadecanoyl-sn-glycerol 3-phosphate  (cytosol)

133. isohexadecanoyl-1-acylglycerol-3-phosphate O-acyltransferase, EC 2.3.1.51
   fa6coa + 1-isohexadecanoyl-sn-glycerol 3-phosphate => CoA + 1,2-diisohexadecanoyl-sn-glycerol 3-phosphate  (cytosol)

134. Glycerone phosphate phosphohydrolase (alkaline optimum), EC 3.1.3.1
   H2O + Glycerone-phosphate => Phosphate + H+ + Glycerone  (cytosol)

135. Dethiobiotin:sulfur sulfurtransferase, EC 2.8.1.6
   2 S + Dethiobiotin => BIOT + H2S  (cytosol)

136. Biotin:apo-[acetyl-CoA:carbondioxide ligase (ADP-forming)] ligase, EC 6.3.4.15
   ATP + H+ + BIOT + Apo-[acetyl-CoA carboxylase] => PPi + AMP + Holo-[acetyl-CoA carboxylase]  (cytosol)

137. sn-Glycero-3-phospho-1-inositol glycerophosphohydrolase, EC 3.1.4.44, 3.1.4.46
   H2O + sn-glycero-3-Phospho-1-inositol => Glycerol-3-phosphate + L-Inositol  (cytosol)

138. 5-Methyltetrahyfrofolate:(acceptor) oxidoreductase, EC 1.5.1.20, 1.7.99.5
   5-10-Methylenetetrahydrofolate + FADH2 <=> FAD + 5-Methyltetrahydrofolate  (cytosol)

139. S-(5-deoxy-D-ribos-5-yl)-L-homocysteine homocysteine-lyase, EC 4.4.1.21
   H2O + S-Ribosylhomocysteine => D-Ribose + Homocysteine  (cytosol)

140. N-D-ribosylpurine ribohydrolase, EC 3.2.2.1
   H2O + Nebularine <=> D-Ribose + Purine  (cytosol)

141. Purine nucleoside:orthophosphate ribosyltransferase, EC 2.4.2.1
   Phosphate + H+ + Nebularine <=> Purine + Ribose 1-phosphate  (cytosol)

142. citrate hydro-lyase, EC 4.2.1.3
   Citrate <=> Isocitrate  (cytosol)

143. Lactose 6-phosphate galactohydrolase, EC 3.2.1.23
   H2O + Lactose-6-phosphate => Phosphate + H+ + LACT  (cytosol)

144. Lactose galactohydrolase, EC 3.2.1.108, 3.2.1.23
   H2O + LACT => D-Glucose + Galactose  (cytosol)

145. Amylomaltase (maltohexaose), EC 2.4.1.25
   Maltose + Maltohexaose <=> D-Glucose + Maltoheptaose  (cytosol)

146. Glucokinase, EC 2.7.1.2
   ATP + D-Glucose => ADP + beta-D-Glucose 6-phosphate  (cytosol)

147. beta-glucosidase (methyl-alpha-D-glucoside), EC 3.2.1.21
   H2O + alpha-Methyl-D-glucoside <=> D-Glucose + Methanol  (cytosol)

148. beta-glucosidase, EC 3.2.1.21
   H2O + beta-Methylglucoside <=> D-Glucose + Methanol  (cytosol)

149. Hydorogen-peroxide:hydrogen-peroxide oxidoreductase, EC 1.11.1.6, 1.11.1.7
   H2O2 + Methanol => 2 H2O + Formaldehyde  (cytosol)

150. Protein-L-glutamate-O4-methyl-ester acylhydrolase, EC 3.1.1.61
   H2O + Protein glutamate methyl ester <=> H+ + Methanol + Protein glutamate  (cytosol)

151. S-Adenosyl-L-methionine:protein-L-glutamate O-methyltransferase, EC 2.1.1.80
   S-Adenosyl-L-methionine + Protein glutamate => S-Adenosyl-homocysteine + Protein glutamate methyl ester  (cytosol)

152. aldose-1-epimerase, EC 5.1.3.3
   beta D-Galactose <=> Galactose  (cytosol)

153. butanoate:NAD+ delta2-oxidoreductase, EC 1.3.1.31
   NADH + H+ + 2-Butenoate => NAD + Butyrate  (cytosol)

154. Dihydrolipoamide:NAD+ oxidoreductase, EC 1.8.1.4
   NAD + Dihydrolipoamide <=> NADH + H+ + Lipoamide  (cytosol)

155. D-threo-Aldose:NAD+ 1-oxidoreductase, EC 1.1.1.122
   NAD + L-Arabinose <=> NADH + H+ + L-Arabinono-1,5-lactone  (cytosol)

156. 3-Hydroxy-2-methylpropanoate:NAD+ oxidoreductase, EC 1.1.1.31, 1.1.1.35
   NADH + H+ + 3-Oxo-2-methylpropanoate => NAD + 3-Hydroxyisobutyrate  (cytosol)

157. succinyl-CoA:3-hydroxy-3-methylglutarate CoA-transferase, EC 2.8.3.13
   Succinyl-CoA + Meglutol <=> Succinate + HMG-CoA  (cytosol)

158. O-Succinyl-L-homoserine succinate-lyase (adding cysteine), EC 2.5.1.48, 4.2.99.9
   Succinate + Cystathionine <=> L-Cysteine + O-Succinyl-L-homoserine  (cytosol)

159. Allantoin amidohydrolase, EC 3.5.2.5
   H2O + Allantoin => H+ + Allantoate  (cytosol)

160. Glutaryl-CoA:dihydrolipoamide S-succinyltransferase, EC 2.3.1.61
   Glutaryl-CoA + Dihydrolipoamide <=> CoA + S-Glutaryldihydrolipoamide  (cytosol)

161. Hydorogen-peroxide:hydrogen-peroxide oxidoreductase, EC 1.11.1.6
   3 O2 + 2 3-Hydroxyanthranilate => 3 H2O2 + Cinnavalininate  (cytosol)

162. Galactosylglycerol galactohydrolase, EC 3.2.1.23
   H2O + Galactosylglycerol => Glycerol + Galactose  (cytosol)

163. (S,S)-Butane-2,3-diol:NAD+ oxidoreductase, EC 1.1.1.76
   NAD + (S,S)-2,3-Butanediol <=> NADH + H+ + (S)-Acetoin  (cytosol)

164. N-Acetylmuramoyl-Ala amidohydrolase, EC 3.5.1.28
   H2O + N-Acetylmuramoyl-Ala <=> L-Alanine + N-Acetyl-D-muramoate  (cytosol)

165. N-Acetylmuramoyl-Ala amidohydrolase, EC 3.5.1.28
   H2O + N-Acetylmuramoyl-Ala <=> L-Alanine + N-Acetylmuramate  (cytosol)

166. Trihexosylceramide N-acetylhexosaminohydrolase, EC 3.2.1.52
   H2O + Globoside => N-Acetyl-D-chondrosamine + Trihexosylceramide  (cytosol)

167. (S)-4-Amino-5-oxopentanoate:NADP+ 5-oxidoreductase, EC 1.2.1.41
   NADP + Phosphate + L-Glutamate1-semialdehyde <=> NADPH + L-Glutamyl 1-phosphate  (cytosol)

168. Glycodeoxycholate amidohydrolase, EC 3.5.1.24
   H2O + Glycodeoxycholate <=> Glycine + Deoxycholate  (cytosol)